Organism: Lactuca sativa
Source: MapMan bin assignment (PLAZA 5.0)

DMT superfamily (128):
Lsat_1_v5_gn_0_12501, Lsat_1_v5_gn_0_12601, Lsat_1_v5_gn_0_5800, Lsat_1_v5_gn_1_120800, Lsat_1_v5_gn_1_2061, Lsat_1_v5_gn_1_2081, Lsat_1_v5_gn_1_2600, Lsat_1_v5_gn_1_27161, Lsat_1_v5_gn_1_27241, Lsat_1_v5_gn_1_39900, Lsat_1_v5_gn_1_48300, Lsat_1_v5_gn_1_55900, Lsat_1_v5_gn_1_6701, Lsat_1_v5_gn_1_71481, Lsat_1_v5_gn_1_71640, Lsat_1_v5_gn_1_92980, Lsat_1_v5_gn_1_93020, Lsat_1_v5_gn_1_93280, Lsat_1_v5_gn_1_93800, Lsat_1_v5_gn_1_95241, Lsat_1_v5_gn_2_100441, Lsat_1_v5_gn_2_117661, Lsat_1_v5_gn_2_120380, Lsat_1_v5_gn_2_25040, Lsat_1_v5_gn_2_32000,
Lsat_1_v5_gn_2_45721, Lsat_1_v5_gn_2_51900, Lsat_1_v5_gn_2_60060, Lsat_1_v5_gn_2_62200, Lsat_1_v5_gn_2_91600, Lsat_1_v5_gn_2_95241, Lsat_1_v5_gn_3_120961, Lsat_1_v5_gn_3_13041, Lsat_1_v5_gn_3_135180, Lsat_1_v5_gn_3_139161, Lsat_1_v5_gn_3_19700, Lsat_1_v5_gn_3_4780, Lsat_1_v5_gn_3_48880, Lsat_1_v5_gn_3_48980, Lsat_1_v5_gn_3_5860, Lsat_1_v5_gn_4_116980, Lsat_1_v5_gn_4_12361, Lsat_1_v5_gn_4_141261, Lsat_1_v5_gn_4_38580, Lsat_1_v5_gn_4_65261, Lsat_1_v5_gn_4_8641, Lsat_1_v5_gn_5_103781, Lsat_1_v5_gn_5_121040, Lsat_1_v5_gn_5_14941, Lsat_1_v5_gn_5_155641,
Lsat_1_v5_gn_5_156100, Lsat_1_v5_gn_5_166500, Lsat_1_v5_gn_5_26901, Lsat_1_v5_gn_5_30281, Lsat_1_v5_gn_5_46160, Lsat_1_v5_gn_5_5301, Lsat_1_v5_gn_5_59100, Lsat_1_v5_gn_5_87660, Lsat_1_v5_gn_5_87741, Lsat_1_v5_gn_5_96080, Lsat_1_v5_gn_5_98400, Lsat_1_v5_gn_5_99881, Lsat_1_v5_gn_6_101180, Lsat_1_v5_gn_6_101561, Lsat_1_v5_gn_6_10280, Lsat_1_v5_gn_6_105361, Lsat_1_v5_gn_6_109681, Lsat_1_v5_gn_6_115861, Lsat_1_v5_gn_6_12961, Lsat_1_v5_gn_6_14601, Lsat_1_v5_gn_6_16560, Lsat_1_v5_gn_6_16600, Lsat_1_v5_gn_6_32480, Lsat_1_v5_gn_6_32800, Lsat_1_v5_gn_6_55000,
Lsat_1_v5_gn_6_56601, Lsat_1_v5_gn_6_59381, Lsat_1_v5_gn_6_59401, Lsat_1_v5_gn_6_90880, Lsat_1_v5_gn_7_11681, Lsat_1_v5_gn_7_45460, Lsat_1_v5_gn_7_49741, Lsat_1_v5_gn_7_79281, Lsat_1_v5_gn_7_8160, Lsat_1_v5_gn_7_82221, Lsat_1_v5_gn_7_99681, Lsat_1_v5_gn_8_109281, Lsat_1_v5_gn_8_1141, Lsat_1_v5_gn_8_114940, Lsat_1_v5_gn_8_120701, Lsat_1_v5_gn_8_125980, Lsat_1_v5_gn_8_12601, Lsat_1_v5_gn_8_141180, Lsat_1_v5_gn_8_144680, Lsat_1_v5_gn_8_145720, Lsat_1_v5_gn_8_15820, Lsat_1_v5_gn_8_15940, Lsat_1_v5_gn_8_15960, Lsat_1_v5_gn_8_159641, Lsat_1_v5_gn_8_159661,
Lsat_1_v5_gn_8_16060, Lsat_1_v5_gn_8_161421, Lsat_1_v5_gn_8_16261, Lsat_1_v5_gn_8_25701, Lsat_1_v5_gn_8_46581, Lsat_1_v5_gn_8_46620, Lsat_1_v5_gn_8_46640, Lsat_1_v5_gn_8_53841, Lsat_1_v5_gn_8_58780, Lsat_1_v5_gn_8_58821, Lsat_1_v5_gn_8_62540, Lsat_1_v5_gn_8_71121, Lsat_1_v5_gn_8_80421, Lsat_1_v5_gn_8_82161, Lsat_1_v5_gn_8_91301, Lsat_1_v5_gn_9_116601, Lsat_1_v5_gn_9_120840, Lsat_1_v5_gn_9_13980, Lsat_1_v5_gn_9_26001, Lsat_1_v5_gn_9_27380, Lsat_1_v5_gn_9_30961, Lsat_1_v5_gn_9_31521, Lsat_1_v5_gn_9_42160, Lsat_1_v5_gn_9_76941, Lsat_1_v5_gn_9_79241,
Lsat_1_v5_gn_9_79401, Lsat_1_v5_gn_9_79421, Lsat_1_v5_gn_9_94100

OPT family (20):
Lsat_1_v5_gn_6_9180, Lsat_1_v5_gn_4_184861, Lsat_1_v5_gn_3_35680, Lsat_1_v5_gn_8_115201, Lsat_1_v5_gn_3_14120, Lsat_1_v5_gn_4_64140, Lsat_1_v5_gn_4_51361, Lsat_1_v5_gn_9_49320, Lsat_1_v5_gn_6_107180, Lsat_1_v5_gn_1_130060, Lsat_1_v5_gn_0_44440, Lsat_1_v5_gn_3_69821, Lsat_1_v5_gn_8_5661, Lsat_1_v5_gn_9_50361, Lsat_1_v5_gn_0_27321, Lsat_1_v5_gn_3_13640, Lsat_1_v5_gn_7_84100, Lsat_1_v5_gn_7_13121, Lsat_1_v5_gn_3_35700, Lsat_1_v5_gn_8_141821

ZIP family (21):
Lsat_1_v5_gn_7_69641, Lsat_1_v5_gn_4_44480, Lsat_1_v5_gn_4_44781, Lsat_1_v5_gn_6_13481, Lsat_1_v5_gn_5_159581, Lsat_1_v5_gn_1_36341, Lsat_1_v5_gn_4_24241, Lsat_1_v5_gn_8_53580, Lsat_1_v5_gn_8_106761, Lsat_1_v5_gn_4_44761, Lsat_1_v5_gn_6_48200, Lsat_1_v5_gn_1_105840, Lsat_1_v5_gn_2_37560, Lsat_1_v5_gn_3_51261, Lsat_1_v5_gn_5_172660, Lsat_1_v5_gn_4_150901, Lsat_1_v5_gn_8_73220, Lsat_1_v5_gn_3_51281, Lsat_1_v5_gn_4_56181, Lsat_1_v5_gn_4_150921, Lsat_1_v5_gn_3_23861

VIT family (16):
Lsat_1_v5_gn_0_45120, Lsat_1_v5_gn_1_6581, Lsat_1_v5_gn_3_68360, Lsat_1_v5_gn_4_23500, Lsat_1_v5_gn_5_105920, Lsat_1_v5_gn_5_106261, Lsat_1_v5_gn_5_106381, Lsat_1_v5_gn_5_106501, Lsat_1_v5_gn_5_106521, Lsat_1_v5_gn_6_117360, Lsat_1_v5_gn_7_80241, Lsat_1_v5_gn_7_80320, Lsat_1_v5_gn_7_80341, Lsat_1_v5_gn_7_8101, Lsat_1_v5_gn_9_117781, Lsat_1_v5_gn_9_15181

Transporter (86):
Lsat_1_v5_gn_0_12221, Lsat_1_v5_gn_0_45920, Lsat_1_v5_gn_0_46081, Lsat_1_v5_gn_1_107461, Lsat_1_v5_gn_1_128461, Lsat_1_v5_gn_1_13480, Lsat_1_v5_gn_1_30101, Lsat_1_v5_gn_1_32300, Lsat_1_v5_gn_1_35200, Lsat_1_v5_gn_1_66200, Lsat_1_v5_gn_1_85460, Lsat_1_v5_gn_1_85721, Lsat_1_v5_gn_1_93041, Lsat_1_v5_gn_2_114120, Lsat_1_v5_gn_2_121880, Lsat_1_v5_gn_2_134241, Lsat_1_v5_gn_2_52420, Lsat_1_v5_gn_2_66801, Lsat_1_v5_gn_2_70900, Lsat_1_v5_gn_2_78080, Lsat_1_v5_gn_2_81941, Lsat_1_v5_gn_2_94540, Lsat_1_v5_gn_3_10161, Lsat_1_v5_gn_3_139060, Lsat_1_v5_gn_3_17700,
Lsat_1_v5_gn_3_25061, Lsat_1_v5_gn_3_32161, Lsat_1_v5_gn_3_48521, Lsat_1_v5_gn_3_61281, Lsat_1_v5_gn_3_62580, Lsat_1_v5_gn_3_6341, Lsat_1_v5_gn_3_75020, Lsat_1_v5_gn_3_75501, Lsat_1_v5_gn_4_102201, Lsat_1_v5_gn_4_114461, Lsat_1_v5_gn_4_173201, Lsat_1_v5_gn_4_46000, Lsat_1_v5_gn_4_84001, Lsat_1_v5_gn_4_85120, Lsat_1_v5_gn_4_95040, Lsat_1_v5_gn_5_10300, Lsat_1_v5_gn_5_137180, Lsat_1_v5_gn_5_145741, Lsat_1_v5_gn_5_149600, Lsat_1_v5_gn_5_153420, Lsat_1_v5_gn_5_155321, Lsat_1_v5_gn_5_174560, Lsat_1_v5_gn_5_177020, Lsat_1_v5_gn_5_43160, Lsat_1_v5_gn_5_43700,
Lsat_1_v5_gn_5_48300, Lsat_1_v5_gn_5_75300, Lsat_1_v5_gn_5_78781, Lsat_1_v5_gn_5_97181, Lsat_1_v5_gn_6_101420, Lsat_1_v5_gn_6_106401, Lsat_1_v5_gn_6_44561, Lsat_1_v5_gn_6_47340, Lsat_1_v5_gn_6_52980, Lsat_1_v5_gn_6_6541, Lsat_1_v5_gn_6_79421, Lsat_1_v5_gn_6_85800, Lsat_1_v5_gn_7_1880, Lsat_1_v5_gn_7_35581, Lsat_1_v5_gn_7_39920, Lsat_1_v5_gn_7_45600, Lsat_1_v5_gn_7_60120, Lsat_1_v5_gn_7_80540, Lsat_1_v5_gn_8_102200, Lsat_1_v5_gn_8_111360, Lsat_1_v5_gn_8_124381, Lsat_1_v5_gn_8_136141, Lsat_1_v5_gn_8_22921, Lsat_1_v5_gn_8_40161, Lsat_1_v5_gn_8_50180,
Lsat_1_v5_gn_8_84961, Lsat_1_v5_gn_8_99301, Lsat_1_v5_gn_9_25480, Lsat_1_v5_gn_9_31481, Lsat_1_v5_gn_9_34521, Lsat_1_v5_gn_9_40341, Lsat_1_v5_gn_9_41660, Lsat_1_v5_gn_9_421, Lsat_1_v5_gn_9_5181, Lsat_1_v5_gn_9_62761, Lsat_1_v5_gn_9_76421

Maltose transporter (1):
Lsat_1_v5_gn_9_47941

Anion channel / anion:proton antiporter (7):
Lsat_1_v5_gn_5_261, Lsat_1_v5_gn_8_119601, Lsat_1_v5_gn_9_121760, Lsat_1_v5_gn_7_65741, Lsat_1_v5_gn_4_185120, Lsat_1_v5_gn_7_77061, Lsat_1_v5_gn_8_61440

Nucleoside transporter (8):
Lsat_1_v5_gn_4_90461, Lsat_1_v5_gn_4_58600, Lsat_1_v5_gn_5_131941, Lsat_1_v5_gn_8_157640, Lsat_1_v5_gn_4_68841, Lsat_1_v5_gn_5_96981, Lsat_1_v5_gn_7_45960, Lsat_1_v5_gn_4_58560

Phosphate transporter (1):
Lsat_1_v5_gn_8_152120

Glycerate:glycolate transporter (1):
Lsat_1_v5_gn_6_17781

Potassium/sodium cation transporter (7):
Lsat_1_v5_gn_0_25801, Lsat_1_v5_gn_7_57780, Lsat_1_v5_gn_7_57881, Lsat_1_v5_gn_7_57901, Lsat_1_v5_gn_7_59561, Lsat_1_v5_gn_7_59581, Lsat_1_v5_gn_8_71520

MFS superfamily (228):
Lsat_1_v5_gn_0_15821, Lsat_1_v5_gn_0_18880, Lsat_1_v5_gn_0_18900, Lsat_1_v5_gn_0_20660, Lsat_1_v5_gn_0_40560, Lsat_1_v5_gn_0_7541, Lsat_1_v5_gn_1_112361, Lsat_1_v5_gn_1_113420, Lsat_1_v5_gn_1_115780, Lsat_1_v5_gn_1_16501, Lsat_1_v5_gn_1_16521, Lsat_1_v5_gn_1_1820, Lsat_1_v5_gn_1_18841, Lsat_1_v5_gn_1_221, Lsat_1_v5_gn_1_26041, Lsat_1_v5_gn_1_26061, Lsat_1_v5_gn_1_33101, Lsat_1_v5_gn_1_33780, Lsat_1_v5_gn_1_35361, Lsat_1_v5_gn_1_47221, Lsat_1_v5_gn_1_47261, Lsat_1_v5_gn_1_47281, Lsat_1_v5_gn_1_48000, Lsat_1_v5_gn_1_51520, Lsat_1_v5_gn_1_62361,
Lsat_1_v5_gn_1_62401, Lsat_1_v5_gn_1_62441, Lsat_1_v5_gn_1_62501, Lsat_1_v5_gn_1_63320, Lsat_1_v5_gn_1_63341, Lsat_1_v5_gn_1_63501, Lsat_1_v5_gn_1_63521, Lsat_1_v5_gn_1_64520, Lsat_1_v5_gn_1_6801, Lsat_1_v5_gn_1_71701, Lsat_1_v5_gn_1_76041, Lsat_1_v5_gn_1_83321, Lsat_1_v5_gn_1_92020, Lsat_1_v5_gn_2_10961, Lsat_1_v5_gn_2_117381, Lsat_1_v5_gn_2_126100, Lsat_1_v5_gn_2_128141, Lsat_1_v5_gn_2_129281, Lsat_1_v5_gn_2_135200, Lsat_1_v5_gn_2_19081, Lsat_1_v5_gn_2_3341, Lsat_1_v5_gn_2_3761, Lsat_1_v5_gn_2_51240, Lsat_1_v5_gn_2_59921, Lsat_1_v5_gn_2_79320,
Lsat_1_v5_gn_2_91541, Lsat_1_v5_gn_2_92861, Lsat_1_v5_gn_2_99240, Lsat_1_v5_gn_3_108240, Lsat_1_v5_gn_3_118541, Lsat_1_v5_gn_3_118621, Lsat_1_v5_gn_3_118661, Lsat_1_v5_gn_3_119140, Lsat_1_v5_gn_3_119200, Lsat_1_v5_gn_3_1441, Lsat_1_v5_gn_3_16160, Lsat_1_v5_gn_3_22800, Lsat_1_v5_gn_3_25561, Lsat_1_v5_gn_3_25581, Lsat_1_v5_gn_3_26061, Lsat_1_v5_gn_3_26081, Lsat_1_v5_gn_3_38921, Lsat_1_v5_gn_3_39141, Lsat_1_v5_gn_3_48540, Lsat_1_v5_gn_3_49900, Lsat_1_v5_gn_3_50960, Lsat_1_v5_gn_3_51501, Lsat_1_v5_gn_3_5980, Lsat_1_v5_gn_3_68921, Lsat_1_v5_gn_3_78540,
Lsat_1_v5_gn_3_80460, Lsat_1_v5_gn_3_88140, Lsat_1_v5_gn_4_101760, Lsat_1_v5_gn_4_102640, Lsat_1_v5_gn_4_104740, Lsat_1_v5_gn_4_105160, Lsat_1_v5_gn_4_105200, Lsat_1_v5_gn_4_105300, Lsat_1_v5_gn_4_105480, Lsat_1_v5_gn_4_107140, Lsat_1_v5_gn_4_107160, Lsat_1_v5_gn_4_107200, Lsat_1_v5_gn_4_107341, Lsat_1_v5_gn_4_107380, Lsat_1_v5_gn_4_123120, Lsat_1_v5_gn_4_127021, Lsat_1_v5_gn_4_132460, Lsat_1_v5_gn_4_148841, Lsat_1_v5_gn_4_153340, Lsat_1_v5_gn_4_153620, Lsat_1_v5_gn_4_180600, Lsat_1_v5_gn_4_18400, Lsat_1_v5_gn_4_185040, Lsat_1_v5_gn_4_30520, Lsat_1_v5_gn_4_381,
Lsat_1_v5_gn_4_43101, Lsat_1_v5_gn_4_4881, Lsat_1_v5_gn_4_54601, Lsat_1_v5_gn_4_56760, Lsat_1_v5_gn_4_67501, Lsat_1_v5_gn_4_85000, Lsat_1_v5_gn_4_88241, Lsat_1_v5_gn_5_118500, Lsat_1_v5_gn_5_123841, Lsat_1_v5_gn_5_123860, Lsat_1_v5_gn_5_131001, Lsat_1_v5_gn_5_144181, Lsat_1_v5_gn_5_149040, Lsat_1_v5_gn_5_157681, Lsat_1_v5_gn_5_169541, Lsat_1_v5_gn_5_170860, Lsat_1_v5_gn_5_172240, Lsat_1_v5_gn_5_175501, Lsat_1_v5_gn_5_182500, Lsat_1_v5_gn_5_183201, Lsat_1_v5_gn_5_183381, Lsat_1_v5_gn_5_188500, Lsat_1_v5_gn_5_188520, Lsat_1_v5_gn_5_20981, Lsat_1_v5_gn_5_27561,
Lsat_1_v5_gn_5_36660, Lsat_1_v5_gn_5_39240, Lsat_1_v5_gn_5_39260, Lsat_1_v5_gn_5_59241, Lsat_1_v5_gn_5_65240, Lsat_1_v5_gn_5_71761, Lsat_1_v5_gn_5_72200, Lsat_1_v5_gn_5_79940, Lsat_1_v5_gn_5_81821, Lsat_1_v5_gn_5_8401, Lsat_1_v5_gn_5_93040, Lsat_1_v5_gn_5_94301, Lsat_1_v5_gn_5_97641, Lsat_1_v5_gn_6_10740, Lsat_1_v5_gn_6_111480, Lsat_1_v5_gn_6_12921, Lsat_1_v5_gn_6_17501, Lsat_1_v5_gn_6_2821, Lsat_1_v5_gn_6_43581, Lsat_1_v5_gn_6_45380, Lsat_1_v5_gn_6_49900, Lsat_1_v5_gn_6_55321, Lsat_1_v5_gn_6_68921, Lsat_1_v5_gn_6_7321, Lsat_1_v5_gn_6_82260,
Lsat_1_v5_gn_6_8660, Lsat_1_v5_gn_6_9141, Lsat_1_v5_gn_7_107700, Lsat_1_v5_gn_7_107740, Lsat_1_v5_gn_7_109440, Lsat_1_v5_gn_7_20701, Lsat_1_v5_gn_7_26880, Lsat_1_v5_gn_7_27901, Lsat_1_v5_gn_7_33141, Lsat_1_v5_gn_7_42081, Lsat_1_v5_gn_7_45481, Lsat_1_v5_gn_7_47441, Lsat_1_v5_gn_7_4840, Lsat_1_v5_gn_7_57100, Lsat_1_v5_gn_7_65280, Lsat_1_v5_gn_7_68861, Lsat_1_v5_gn_7_74260, Lsat_1_v5_gn_7_74820, Lsat_1_v5_gn_7_8081, Lsat_1_v5_gn_7_83260, Lsat_1_v5_gn_7_92721, Lsat_1_v5_gn_8_116121, Lsat_1_v5_gn_8_117061, Lsat_1_v5_gn_8_121441, Lsat_1_v5_gn_8_123541,
Lsat_1_v5_gn_8_131981, Lsat_1_v5_gn_8_133460, Lsat_1_v5_gn_8_144501, Lsat_1_v5_gn_8_144561, Lsat_1_v5_gn_8_144601, Lsat_1_v5_gn_8_18701, Lsat_1_v5_gn_8_27520, Lsat_1_v5_gn_8_27541, Lsat_1_v5_gn_8_27561, Lsat_1_v5_gn_8_29200, Lsat_1_v5_gn_8_39080, Lsat_1_v5_gn_8_52120, Lsat_1_v5_gn_8_53660, Lsat_1_v5_gn_8_54020, Lsat_1_v5_gn_8_5760, Lsat_1_v5_gn_8_59160, Lsat_1_v5_gn_8_67220, Lsat_1_v5_gn_8_68420, Lsat_1_v5_gn_8_69720, Lsat_1_v5_gn_8_71260, Lsat_1_v5_gn_8_72000, Lsat_1_v5_gn_8_72060, Lsat_1_v5_gn_8_79761, Lsat_1_v5_gn_8_84940, Lsat_1_v5_gn_8_92900,
Lsat_1_v5_gn_8_95941, Lsat_1_v5_gn_8_97321, Lsat_1_v5_gn_8_99920, Lsat_1_v5_gn_8_99941, Lsat_1_v5_gn_9_10121, Lsat_1_v5_gn_9_114121, Lsat_1_v5_gn_9_114141, Lsat_1_v5_gn_9_114321, Lsat_1_v5_gn_9_114341, Lsat_1_v5_gn_9_114421, Lsat_1_v5_gn_9_117121, Lsat_1_v5_gn_9_1760, Lsat_1_v5_gn_9_25801, Lsat_1_v5_gn_9_35821, Lsat_1_v5_gn_9_37021, Lsat_1_v5_gn_9_38780, Lsat_1_v5_gn_9_38820, Lsat_1_v5_gn_9_41360, Lsat_1_v5_gn_9_46060, Lsat_1_v5_gn_9_48641, Lsat_1_v5_gn_9_52100, Lsat_1_v5_gn_9_64780, Lsat_1_v5_gn_9_67721, Lsat_1_v5_gn_9_85480, Lsat_1_v5_gn_9_8561,
Lsat_1_v5_gn_9_85660, Lsat_1_v5_gn_9_8581, Lsat_1_v5_gn_9_94921

Manganese/calcium cation transporter (6):
Lsat_1_v5_gn_2_41161, Lsat_1_v5_gn_3_9840, Lsat_1_v5_gn_4_18960, Lsat_1_v5_gn_8_2141, Lsat_1_v5_gn_8_38801, Lsat_1_v5_gn_9_48781

Fatty acid transporter (2):
Lsat_1_v5_gn_7_108760, Lsat_1_v5_gn_1_2721

MPC pyruvate complex (3):
Lsat_1_v5_gn_1_29320 Lsat_1_v5_gn_0_24181 Lsat_1_v5_gn_4_76481

Plastidial nitrite transporter (1):
Lsat_1_v5_gn_1_10700

Plastidial iron permease (1):
Lsat_1_v5_gn_5_114881

Choline transporter (2):
Lsat_1_v5_gn_7_105200, Lsat_1_v5_gn_7_18881

APC superfamily (173):
Lsat_1_v5_gn_4_72821, Lsat_1_v5_gn_5_165501, Lsat_1_v5_gn_1_90860, Lsat_1_v5_gn_4_103980, Lsat_1_v5_gn_3_66881, Lsat_1_v5_gn_8_17320, Lsat_1_v5_gn_9_18980, Lsat_1_v5_gn_1_33641, Lsat_1_v5_gn_6_31501, Lsat_1_v5_gn_5_16921, Lsat_1_v5_gn_9_58660, Lsat_1_v5_gn_3_57021, Lsat_1_v5_gn_8_91840, Lsat_1_v5_gn_6_69800, Lsat_1_v5_gn_4_24880, Lsat_1_v5_gn_3_40300, Lsat_1_v5_gn_3_39861, Lsat_1_v5_gn_5_100940, Lsat_1_v5_gn_2_20401, Lsat_1_v5_gn_2_60101, Lsat_1_v5_gn_3_48061, Lsat_1_v5_gn_5_155160, Lsat_1_v5_gn_4_71481, Lsat_1_v5_gn_6_109201, Lsat_1_v5_gn_4_163180,
Lsat_1_v5_gn_6_97101, Lsat_1_v5_gn_9_66481, Lsat_1_v5_gn_9_80621, Lsat_1_v5_gn_8_125021, Lsat_1_v5_gn_3_131260, Lsat_1_v5_gn_8_27720, Lsat_1_v5_gn_2_112901, Lsat_1_v5_gn_5_55660, Lsat_1_v5_gn_6_52121, Lsat_1_v5_gn_4_179721, Lsat_1_v5_gn_5_107340, Lsat_1_v5_gn_7_70641, Lsat_1_v5_gn_4_185601, Lsat_1_v5_gn_9_6000, Lsat_1_v5_gn_9_63301, Lsat_1_v5_gn_3_52181, Lsat_1_v5_gn_9_29301, Lsat_1_v5_gn_7_81260, Lsat_1_v5_gn_7_64180, Lsat_1_v5_gn_8_12100, Lsat_1_v5_gn_6_57140, Lsat_1_v5_gn_5_111980, Lsat_1_v5_gn_3_52261, Lsat_1_v5_gn_7_100640, Lsat_1_v5_gn_3_108001,
Lsat_1_v5_gn_5_123960, Lsat_1_v5_gn_3_23181, Lsat_1_v5_gn_4_77821, Lsat_1_v5_gn_9_44640, Lsat_1_v5_gn_6_97580, Lsat_1_v5_gn_4_13981, Lsat_1_v5_gn_5_144641, Lsat_1_v5_gn_5_641, Lsat_1_v5_gn_1_23561, Lsat_1_v5_gn_4_159660, Lsat_1_v5_gn_6_52101, Lsat_1_v5_gn_2_103660, Lsat_1_v5_gn_7_81360, Lsat_1_v5_gn_0_12340, Lsat_1_v5_gn_9_49820, Lsat_1_v5_gn_4_70620, Lsat_1_v5_gn_8_147381, Lsat_1_v5_gn_9_59340, Lsat_1_v5_gn_2_62380, Lsat_1_v5_gn_0_18641, Lsat_1_v5_gn_4_18981, Lsat_1_v5_gn_6_97121, Lsat_1_v5_gn_9_29820, Lsat_1_v5_gn_5_154341, Lsat_1_v5_gn_5_35380,
Lsat_1_v5_gn_6_57060, Lsat_1_v5_gn_0_47220, Lsat_1_v5_gn_3_52201, Lsat_1_v5_gn_4_31700, Lsat_1_v5_gn_2_125341, Lsat_1_v5_gn_9_89600, Lsat_1_v5_gn_8_15101, Lsat_1_v5_gn_8_94000, Lsat_1_v5_gn_2_125300, Lsat_1_v5_gn_3_39881, Lsat_1_v5_gn_8_100100, Lsat_1_v5_gn_4_179700, Lsat_1_v5_gn_4_123061, Lsat_1_v5_gn_9_100920, Lsat_1_v5_gn_2_121301, Lsat_1_v5_gn_9_6020, Lsat_1_v5_gn_9_77480, Lsat_1_v5_gn_9_19820, Lsat_1_v5_gn_6_114160, Lsat_1_v5_gn_3_15341, Lsat_1_v5_gn_8_13561, Lsat_1_v5_gn_4_47661, Lsat_1_v5_gn_9_19800, Lsat_1_v5_gn_4_241, Lsat_1_v5_gn_1_42001,
Lsat_1_v5_gn_4_70741, Lsat_1_v5_gn_1_26421, Lsat_1_v5_gn_1_23421, Lsat_1_v5_gn_1_31221, Lsat_1_v5_gn_6_41321, Lsat_1_v5_gn_9_2460, Lsat_1_v5_gn_3_29500, Lsat_1_v5_gn_1_29461, Lsat_1_v5_gn_4_70660, Lsat_1_v5_gn_4_104681, Lsat_1_v5_gn_8_118021, Lsat_1_v5_gn_9_44560, Lsat_1_v5_gn_2_95441, Lsat_1_v5_gn_7_35701, Lsat_1_v5_gn_4_66500, Lsat_1_v5_gn_2_73761, Lsat_1_v5_gn_9_44441, Lsat_1_v5_gn_9_7340, Lsat_1_v5_gn_5_64961, Lsat_1_v5_gn_8_159900, Lsat_1_v5_gn_4_88200, Lsat_1_v5_gn_5_143240, Lsat_1_v5_gn_7_84621, Lsat_1_v5_gn_2_105600, Lsat_1_v5_gn_1_4160,
Lsat_1_v5_gn_3_100120, Lsat_1_v5_gn_8_159581, Lsat_1_v5_gn_9_47120, Lsat_1_v5_gn_2_123281, Lsat_1_v5_gn_5_14880, Lsat_1_v5_gn_6_12060, Lsat_1_v5_gn_2_114281, Lsat_1_v5_gn_9_117201, Lsat_1_v5_gn_7_97200, Lsat_1_v5_gn_9_3221, Lsat_1_v5_gn_4_87161, Lsat_1_v5_gn_8_36800, Lsat_1_v5_gn_2_84661, Lsat_1_v5_gn_2_120300, Lsat_1_v5_gn_9_89580, Lsat_1_v5_gn_6_108080, Lsat_1_v5_gn_0_8541, Lsat_1_v5_gn_3_101421, Lsat_1_v5_gn_5_116940, Lsat_1_v5_gn_4_123240, Lsat_1_v5_gn_4_173900, Lsat_1_v5_gn_8_119641, Lsat_1_v5_gn_1_40820, Lsat_1_v5_gn_9_58680, Lsat_1_v5_gn_4_151040,
Lsat_1_v5_gn_4_75041, Lsat_1_v5_gn_7_116321, Lsat_1_v5_gn_7_84581, Lsat_1_v5_gn_9_113941, Lsat_1_v5_gn_5_100980, Lsat_1_v5_gn_5_32220, Lsat_1_v5_gn_2_95521, Lsat_1_v5_gn_9_67321, Lsat_1_v5_gn_9_33501, Lsat_1_v5_gn_8_20561, Lsat_1_v5_gn_7_25121, Lsat_1_v5_gn_1_19221, Lsat_1_v5_gn_1_34940, Lsat_1_v5_gn_9_111560, Lsat_1_v5_gn_9_42081, Lsat_1_v5_gn_5_13860, Lsat_1_v5_gn_2_93720, Lsat_1_v5_gn_4_103621, Lsat_1_v5_gn_2_16880, Lsat_1_v5_gn_5_111921, Lsat_1_v5_gn_3_46341, Lsat_1_v5_gn_6_42700, Lsat_1_v5_gn_7_1541

MOP superfamily (61):
Lsat_1_v5_gn_6_63160, Lsat_1_v5_gn_8_154681, Lsat_1_v5_gn_1_101, Lsat_1_v5_gn_6_58181, Lsat_1_v5_gn_4_60721, Lsat_1_v5_gn_1_106760, Lsat_1_v5_gn_4_59441, Lsat_1_v5_gn_4_59521, Lsat_1_v5_gn_8_7581, Lsat_1_v5_gn_4_134960, Lsat_1_v5_gn_4_155360, Lsat_1_v5_gn_1_106860, Lsat_1_v5_gn_5_150041, Lsat_1_v5_gn_1_27801, Lsat_1_v5_gn_4_38920, Lsat_1_v5_gn_7_17841, Lsat_1_v5_gn_1_17540, Lsat_1_v5_gn_6_67920, Lsat_1_v5_gn_1_33201, Lsat_1_v5_gn_7_11501, Lsat_1_v5_gn_1_17500, Lsat_1_v5_gn_4_60660, Lsat_1_v5_gn_8_120320, Lsat_1_v5_gn_4_15781, Lsat_1_v5_gn_3_29000,
Lsat_1_v5_gn_3_70301, Lsat_1_v5_gn_8_41720, Lsat_1_v5_gn_4_76120, Lsat_1_v5_gn_2_20701, Lsat_1_v5_gn_2_2200, Lsat_1_v5_gn_7_39400, Lsat_1_v5_gn_3_3140, Lsat_1_v5_gn_3_18781, Lsat_1_v5_gn_1_83080, Lsat_1_v5_gn_8_10281, Lsat_1_v5_gn_3_43900, Lsat_1_v5_gn_8_66101, Lsat_1_v5_gn_6_96340, Lsat_1_v5_gn_8_103420, Lsat_1_v5_gn_8_41701, Lsat_1_v5_gn_4_77200, Lsat_1_v5_gn_2_65820, Lsat_1_v5_gn_9_97780, Lsat_1_v5_gn_6_106520, Lsat_1_v5_gn_9_27320, Lsat_1_v5_gn_7_67660, Lsat_1_v5_gn_8_1580, Lsat_1_v5_gn_8_98340, Lsat_1_v5_gn_1_97200, Lsat_1_v5_gn_7_15900,
Lsat_1_v5_gn_3_82881, Lsat_1_v5_gn_2_133341, Lsat_1_v5_gn_1_66080, Lsat_1_v5_gn_7_11581, Lsat_1_v5_gn_1_83120, Lsat_1_v5_gn_9_97840, Lsat_1_v5_gn_6_105880, Lsat_1_v5_gn_9_37881, Lsat_1_v5_gn_1_17460, Lsat_1_v5_gn_4_77220, Lsat_1_v5_gn_1_17521

BART superfamily (38):
Lsat_1_v5_gn_9_16381, Lsat_1_v5_gn_6_88720, Lsat_1_v5_gn_6_88680, Lsat_1_v5_gn_2_88581, Lsat_1_v5_gn_5_126301, Lsat_1_v5_gn_3_54441, Lsat_1_v5_gn_3_54900, Lsat_1_v5_gn_3_69920, Lsat_1_v5_gn_9_39901, Lsat_1_v5_gn_2_61140, Lsat_1_v5_gn_2_73941, Lsat_1_v5_gn_8_68601, Lsat_1_v5_gn_8_115821, Lsat_1_v5_gn_2_73101, Lsat_1_v5_gn_8_23960, Lsat_1_v5_gn_5_155800, Lsat_1_v5_gn_5_98501, Lsat_1_v5_gn_2_54280, Lsat_1_v5_gn_9_120381, Lsat_1_v5_gn_5_79980, Lsat_1_v5_gn_2_73961, Lsat_1_v5_gn_2_73081, Lsat_1_v5_gn_8_44041, Lsat_1_v5_gn_2_72981, Lsat_1_v5_gn_1_69561,
Lsat_1_v5_gn_8_115781, Lsat_1_v5_gn_3_69900, Lsat_1_v5_gn_4_155220, Lsat_1_v5_gn_4_14360, Lsat_1_v5_gn_2_73021, Lsat_1_v5_gn_6_88660, Lsat_1_v5_gn_2_14960, Lsat_1_v5_gn_2_104621, Lsat_1_v5_gn_3_69940, Lsat_1_v5_gn_2_73001, Lsat_1_v5_gn_2_73061, Lsat_1_v5_gn_6_88700, Lsat_1_v5_gn_4_49801

TOC superfamily (27):
Lsat_1_v5_gn_8_77860, Lsat_1_v5_gn_4_82321, Lsat_1_v5_gn_5_34221, Lsat_1_v5_gn_5_17100, Lsat_1_v5_gn_5_102081, Lsat_1_v5_gn_5_34141, Lsat_1_v5_gn_1_49781, Lsat_1_v5_gn_4_182040, Lsat_1_v5_gn_8_146341, Lsat_1_v5_gn_6_83401, Lsat_1_v5_gn_1_32600, Lsat_1_v5_gn_4_83301, Lsat_1_v5_gn_3_12760, Lsat_1_v5_gn_5_11161, Lsat_1_v5_gn_5_101400, Lsat_1_v5_gn_5_11261, Lsat_1_v5_gn_1_50821, Lsat_1_v5_gn_8_124700, Lsat_1_v5_gn_8_4880, Lsat_1_v5_gn_4_74840, Lsat_1_v5_gn_6_29021, Lsat_1_v5_gn_9_4861, Lsat_1_v5_gn_4_82980, Lsat_1_v5_gn_4_2021, Lsat_1_v5_gn_4_182180,
Lsat_1_v5_gn_6_83501, Lsat_1_v5_gn_7_100200

IT superfamily (14):
Lsat_1_v5_gn_8_7341, Lsat_1_v5_gn_3_51921, Lsat_1_v5_gn_2_89380, Lsat_1_v5_gn_7_94440, Lsat_1_v5_gn_5_46480, Lsat_1_v5_gn_4_20480, Lsat_1_v5_gn_4_169521, Lsat_1_v5_gn_1_66101, Lsat_1_v5_gn_9_116800, Lsat_1_v5_gn_7_13740, Lsat_1_v5_gn_5_108701, Lsat_1_v5_gn_2_90021, Lsat_1_v5_gn_7_86320, Lsat_1_v5_gn_5_46500

CPA superfamily (24):
Lsat_1_v5_gn_7_5161, Lsat_1_v5_gn_8_111440, Lsat_1_v5_gn_3_136621, Lsat_1_v5_gn_2_75020, Lsat_1_v5_gn_2_73780, Lsat_1_v5_gn_5_35481, Lsat_1_v5_gn_3_26040, Lsat_1_v5_gn_6_13321, Lsat_1_v5_gn_4_64520, Lsat_1_v5_gn_1_55500, Lsat_1_v5_gn_7_83220, Lsat_1_v5_gn_9_5361, Lsat_1_v5_gn_8_8000, Lsat_1_v5_gn_6_55260, Lsat_1_v5_gn_5_51980, Lsat_1_v5_gn_2_111460, Lsat_1_v5_gn_9_91021, Lsat_1_v5_gn_7_37560, Lsat_1_v5_gn_1_106321, Lsat_1_v5_gn_7_113440, Lsat_1_v5_gn_6_84600, Lsat_1_v5_gn_1_78141, Lsat_1_v5_gn_5_188861, Lsat_1_v5_gn_3_9480

CDF superfamily (43):
Lsat_1_v5_gn_0_24261, Lsat_1_v5_gn_1_106620, Lsat_1_v5_gn_1_38401, Lsat_1_v5_gn_1_39720, Lsat_1_v5_gn_2_103720, Lsat_1_v5_gn_2_57380, Lsat_1_v5_gn_2_64181, Lsat_1_v5_gn_3_61900, Lsat_1_v5_gn_4_23640, Lsat_1_v5_gn_5_121441, Lsat_1_v5_gn_5_128980, Lsat_1_v5_gn_5_129021, Lsat_1_v5_gn_5_129040, Lsat_1_v5_gn_5_129180, Lsat_1_v5_gn_5_137380, Lsat_1_v5_gn_5_140220, Lsat_1_v5_gn_5_150660, Lsat_1_v5_gn_5_171340, Lsat_1_v5_gn_5_189341, Lsat_1_v5_gn_5_191280, Lsat_1_v5_gn_6_31460, Lsat_1_v5_gn_6_31481, Lsat_1_v5_gn_6_49121, Lsat_1_v5_gn_6_82880, Lsat_1_v5_gn_7_102981,
Lsat_1_v5_gn_7_103000, Lsat_1_v5_gn_7_110860, Lsat_1_v5_gn_7_23561, Lsat_1_v5_gn_7_23581, Lsat_1_v5_gn_7_23661, Lsat_1_v5_gn_7_6240, Lsat_1_v5_gn_7_69540, Lsat_1_v5_gn_7_87940, Lsat_1_v5_gn_8_102180, Lsat_1_v5_gn_8_137540, Lsat_1_v5_gn_8_17280, Lsat_1_v5_gn_8_70980, Lsat_1_v5_gn_8_75420, Lsat_1_v5_gn_8_85581, Lsat_1_v5_gn_9_103240, Lsat_1_v5_gn_9_124621, Lsat_1_v5_gn_9_66501, Lsat_1_v5_gn_9_99061

MapMan bin: Solute transport > carrier-mediated transport
Identifier: 24.2
Parent bin: Solute transport
Child terms with annotated genes: Solute transport > carrier-mediated transport > DMT superfamily (128); Solute transport > carrier-mediated transport > OPT family (20); Solute transport > carrier-mediated transport > ZIP family (21); Solute transport > carrier-mediated transport > VIT family (16); Solute transport > carrier-mediated transport > solute transporter (MTCC) (86); Solute transport > carrier-mediated transport > maltose transporter (MEX) (1); Solute transport > carrier-mediated transport > anion channel / anion:proton antiporter (CLC) (7); Solute transport > carrier-mediated transport > nucleoside transporter (ENT) (8); Solute transport > carrier-mediated transport > phosphate transporter (PHT2) (1); Solute transport > carrier-mediated transport > glycerate:glycolate transporter (PLGG1) (1); Solute transport > carrier-mediated transport > potassium/sodium cation transporter (HKT) (7); Solute transport > carrier-mediated transport > MFS superfamily (228); Solute transport > carrier-mediated transport > manganese/calcium cation transporter (BICAT) (6); Solute transport > carrier-mediated transport > fatty acid transporter (FAX) (2); Solute transport > carrier-mediated transport > MPC pyruvate carrier complex (3); Solute transport > carrier-mediated transport > plastidial nitrite transporter (NITR2) (1); Solute transport > carrier-mediated transport > plastidial iron permease (PIC1) (1); Solute transport > carrier-mediated transport > choline transporter (CHER/CTL1) (2); Solute transport > carrier-mediated transport > APC superfamily (173); Solute transport > carrier-mediated transport > MOP superfamily (61); Solute transport > carrier-mediated transport > BART superfamily (38); Solute transport > carrier-mediated transport > TOC superfamily (27); Solute transport > carrier-mediated transport > IT superfamily (14); Solute transport > carrier-mediated transport > CPA superfamily (24); Solute transport > carrier-mediated transport > CDF superfamily (43)
